Organism: Alkalibaculum sporogenes. Proteins placed by automatic annotation (unreviewed entries).

Sub-pathway: L-seryl-tRNA(Sec) from L-serine and tRNA(Sec)
Step 1 of 1: serine--tRNA ligase (EC 6.1.1.11). Genes: serS (GC105_16360, A0A6A7KCU1)
  tRNA(Ser) + L-serine + ATP = L-seryl-tRNA(Ser) + AMP + diphosphate + H(+) [RHEA:12292]
  tRNA(Sec) + L-serine + ATP = L-seryl-tRNA(Sec) + AMP + diphosphate + H(+) [RHEA:42580]

Pathway: selenocysteinyl-tRNA(Sec) biosynthesis (aminoacyl-trna biosynthesis) in Alkalibaculum sporogenes.
